Pathway: Arginine and proline metabolism - Caldanaerobacter subterraneus subsp. tengcongensis
KEGG pathway tte00330
Organism: Caldanaerobacter subterraneus subsp. tengcongensis (Prokaryotes > Bacteria > Clostridia > Caldanaerobacter)
The steps and any description are KEGG's general ones. This genome's genes are matched to them by orthology.
Class: Metabolism > Amino acid metabolism

Polyamine biosynthesis, arginine => agmatine => putrescine => spermidine (module M00133, complete in this genome):
1) L-Arginine => Agmatine. L-Arginine <=> Agmatine + CO2 (R00566, EC 4.1.1.19). Catalysed by arginine decarboxylase: LdcC2 (TTE1027).
2) Agmatine => Putrescine. Agmatine + H2O <=> Putrescine + Urea (R01157, EC 3.5.3.11). Catalysed by agmatinase: SpeB (TTE1335).
3) New starting compound: S-Adenosyl-L-methionine => S-Adenosylmethioninamine. S-Adenosyl-L-methionine + H+ <=> S-Adenosylmethioninamine + CO2 (R00178, EC 4.1.1.50). Catalysed by S-adenosylmethionine decarboxylase: SpeD (TTE1354).
4) S-Adenosylmethioninamine + Putrescine => Spermidine. S-Adenosylmethioninamine + Putrescine <=> 5'-Methylthioadenosine + Spermidine (R01920, EC 2.5.1.16). Catalysed by spermidine synthase: SpeE (TTE1334), SpeE2 (TTE1748).

Proline biosynthesis, glutamate => proline (module M00015, complete in this genome):
1) L-Glutamate => L-Glutamyl 5-phosphate. ATP + L-Glutamate <=> ADP + L-Glutamyl 5-phosphate (R00239, EC 2.7.2.11). Catalysed by glutamate 5-kinase: ProB (TTE1277).
2) L-Glutamyl 5-phosphate => L-Glutamate 5-semialdehyde. L-Glutamate 5-semialdehyde + Orthophosphate + NADP+ <=> L-Glutamyl 5-phosphate + NADPH + H+ (R03313, EC 1.2.1.41). Catalysed by glutamate-5-semialdehyde dehydrogenase: ProA (TTE1278).
3) L-Glutamate 5-semialdehyde <=> (S)-1-Pyrroline-5-carboxylate. L-Glutamate 5-semialdehyde <=> (S)-1-Pyrroline-5-carboxylate + H2O (R03314). Non-enzymatic.
4) (S)-1-Pyrroline-5-carboxylate <=> L-Proline. L-Proline + NADP+ <=> (S)-1-Pyrroline-5-carboxylate + NADPH + H+ (R01251, EC 1.5.1.2). Catalysed by pyrroline-5-carboxylate reductase: ProC (TTE1361).

Further reactions:
(S)-1-Pyrroline-5-carboxylate <=> L-Proline. L-Proline + NAD+ <=> (S)-1-Pyrroline-5-carboxylate + NADH + H+ (R01248, EC 1.5.1.2). Catalysed by pyrroline-5-carboxylate reductase: ProC.
4-Guanidinobutanamide => 4-Guanidinobutanoate. 4-Guanidinobutanamide + H2O <=> 4-Guanidinobutanoate + Ammonia (R03180, EC 3.5.1.4). Catalysed by amidase: TTE1919.
Putrescine => 4-Aminobutyraldehyde. Putrescine + 2-Oxoglutarate <=> 4-Aminobutyraldehyde + L-Glutamate (R01155, EC 2.6.1.82). Catalysed by putrescine aminotransferase: ArgD (TTE2339).
Creatinine <=> Creatine. Creatinine + H2O <=> Creatine (R01884, EC 3.5.2.10). Catalysed by creatinine amidohydrolase: TTE1020.
N-Methylhydantoin <=> N-Carbamoylsarcosine. ATP + N-Methylhydantoin + 2 H2O <=> ADP + Orthophosphate + N-Carbamoylsarcosine (R03187, EC 3.5.2.14). Catalysed by N-methylhydantoinase A: HyuA2 (TTE2591).
L-1-Pyrroline-3-hydroxy-5-carboxylate => Hydroxyproline. Hydroxyproline + NAD+ <=> L-1-Pyrroline-3-hydroxy-5-carboxylate + NADH + H+ (R03291, EC 1.5.1.2). Catalysed by pyrroline-5-carboxylate reductase: ProC.
L-1-Pyrroline-3-hydroxy-5-carboxylate => Hydroxyproline. Hydroxyproline + NADP+ <=> L-1-Pyrroline-3-hydroxy-5-carboxylate + NADPH + H+ (R03293, EC 1.5.1.2). Catalysed by pyrroline-5-carboxylate reductase: ProC.
L-erythro-4-Hydroxyglutamate => (4R)-4-Hydroxy-2-oxoglutarate. L-erythro-4-Hydroxyglutamate + 2-Oxoglutarate <=> (4R)-4-Hydroxy-2-oxoglutarate + L-Glutamate (R05052, EC 2.6.1.1). Catalysed by aspartate aminotransferase: AvtA3 (TTE1368), AvtA2 (TTE1206).
D-Proline => 5-Aminopentanoate. 5-Aminopentanoate <=> D-Proline (R02825, EC 1.4.1.12). Catalysed by 2,4-diaminopentanoate dehydrogenase: TTE1234.

Compounds on the reference map, across all species:
Peptide; S-Adenosyl-L-methionine; Pyruvate; L-Glutamate; Glyoxylate; L-Arginine; L-Ornithine; Urea; Putrescine; L-Proline; Agmatine; Sarcosine; p-Coumaroyl-CoA; Creatine; Spermidine; 4-Aminobutanoate; Feruloyl-CoA; 5-Aminopentanoate; N-Carbamoylputrescine; L-Aspartate 4-semialdehyde; Nitric oxide; 4-Aminobutyraldehyde; Guanidinoacetate; Spermine; D-Proline; Creatinine; Homocarnosine; 1,3-Diaminopropane; 4-Guanidinobutanoate; N-Carbamoylsarcosine; 5-Amino-2-oxopentanoic acid; S-Adenosylmethioninamine; Hydroxyproline; L-Glutamate 5-semialdehyde; N-Acetyl-L-glutamate 5-semialdehyde; Nopaline; Phosphocreatine; N-Methylhydantoin; 4-Guanidinobutanal; N-Acetylputrescine; 4-Acetamidobutanoate; 4-Guanidinobutanamide; Phosphoguanidinoacetate; L-Glutamyl 5-phosphate; N2-Succinyl-L-arginine; Norspermidine; N2-Succinyl-L-ornithine; 1-Pyrroline-2-carboxylate; 5-Guanidino-2-oxopentanoate; (S)-1-Pyrroline-5-carboxylate; Octopine; L-1-Pyrroline-3-hydroxy-5-carboxylate; trans-3-Hydroxy-L-proline; N-Succinyl-L-glutamate; N-Succinyl-L-glutamate 5-semialdehyde; N(omega)-Hydroxyarginine; N4-Acetylaminobutanal; L-4-Hydroxyglutamate semialdehyde; L-Arginine phosphate; (4R)-4-Hydroxy-2-oxoglutarate; L-erythro-4-Hydroxyglutamate; Feruloylputrescine; gamma-L-Glutamylputrescine; gamma-Glutamyl-gamma-aminobutyraldehyde; 4-(L-gamma-Glutamylamino)butanoate; Carboxyspermidine; Carboxynorspermidine; p-Coumaroylputrescine; cis-3-Hydroxy-L-proline

Modules complete in this genome:
Polyamine biosynthesis, arginine => agmatine => putrescine => spermidine (M00133)
Proline biosynthesis, glutamate => proline (M00015)

Related pathways:
Citrate cycle (TCA cycle); Arginine biosynthesis; Alanine, aspartate and glutamate metabolism; Glycine, serine and threonine metabolism; Cysteine and methionine metabolism; Lysine degradation; D-Amino acid metabolism; Glutathione metabolism; Glyoxylate and dicarboxylate metabolism; Butanoate metabolism; Pantothenate and CoA biosynthesis
